# Cysteine and methionine metabolism - Pseudothermotoga thermarum
KEGG pathway tta00270
Organism: Pseudothermotoga thermarum (Prokaryotes > Bacteria > Thermotogota > Pseudothermotoga)
Derived from the reference map by orthology, which does not show that the pathway is active here.
Only part of this genome's gene assignments is listed here.
Class: Metabolism > Amino acid metabolism

Reactions
- 5'-Methylthioadenosine => 5-Methylthio-D-ribose. 5'-Methylthioadenosine + H2O <=> Adenine + 5-Methylthio-D-ribose (R01401, EC 3.2.2.9). Catalysed by adenosylhomocysteine nucleosidase: Theth_0909.
- 4-Phospho-L-aspartate => L-Aspartate 4-semialdehyde. L-Aspartate 4-semialdehyde + Orthophosphate + NADP+ <=> 4-Phospho-L-aspartate + NADPH + H+ (R02291, EC 1.2.1.11). Catalysed by aspartate-semialdehyde dehydrogenase: Theth_0526.
- L-Cystathionine => L-Homocysteine. L-Cystathionine + H2O <=> L-Homocysteine + Ammonia + Pyruvate (R01286, EC 4.4.1.13). Catalysed by cysteine-S-conjugate beta-lyase: Theth_1508.
- S-Adenosyl-L-homocysteine => S-Ribosyl-L-homocysteine. S-Adenosyl-L-homocysteine + H2O <=> S-Ribosyl-L-homocysteine + Adenine (R00194, EC 3.2.2.9). Catalysed by adenosylhomocysteine nucleosidase: Theth_0909.
- S-Adenosyl-L-homocysteine => L-Homocysteine. S-Adenosyl-L-homocysteine + H2O <=> Adenosine + L-Homocysteine (R00192, EC 3.13.2.1). Catalysed by adenosylhomocysteinase: Theth_0515.
- L-Cysteine <=> Pyruvate. L-Cysteine + H2O <=> Hydrogen sulfide + Pyruvate + Ammonia (R00782, EC 4.4.1.13). Catalysed by cysteine-S-conjugate beta-lyase: Theth_1508.
- 3-Sulfino-L-alanine => 3-Sulfinylpyruvate. 3-Sulfino-L-alanine + 2-Oxoglutarate <=> 3-Sulfinylpyruvate + L-Glutamate (R02619, EC 2.6.1.1). Catalysed by aspartate aminotransferase: Theth_1270.
- Mercaptopyruvate => 3-Mercaptolactate. 3-Mercaptolactate + NAD+ <=> Mercaptopyruvate + NADH + H+ (R03104, EC 1.1.1.27). Catalysed by L-lactate dehydrogenase: Theth_1515.
- L-Cysteine <=> Mercaptopyruvate. L-Cysteine + 2-Oxoglutarate <=> Mercaptopyruvate + Glutamate (R00896, EC 2.6.1.1). Catalysed by aspartate aminotransferase: Theth_1270.
- L-Cysteate <=> 3-Sulfopyruvate. L-Cysteate + 2-Oxoglutarate <=> 3-Sulfopyruvate + L-Glutamate (R02433, EC 2.6.1.1). Catalysed by aspartate aminotransferase: Theth_1270.
- D-Cysteine => Pyruvate. D-Cysteine + H2O <=> Hydrogen sulfide + Ammonia + Pyruvate (R01874, EC 4.4.1.15). Catalysed by D-cysteine desulfhydrase: Theth_0760.
- L-Cystine => Thiocysteine. L-Cystine + H2O <=> Pyruvate + Ammonia + Thiocysteine (R02408, EC 4.4.1.13). Catalysed by cysteine-S-conjugate beta-lyase: Theth_1508.
- 3-Phosphonooxypyruvate <=> 3-Phospho-D-glycerate. 3-Phospho-D-glycerate + NAD+ <=> 3-Phosphonooxypyruvate + NADH + H+ (R01513, EC 1.1.1.95). Catalysed by D-3-phosphoglycerate dehydrogenase / 2-oxoglutarate reductase: Theth_0549.
